Vitamin B6 metabolism - Phyllobacterium zundukense
KEGG pathway pht00750
Organism: Phyllobacterium zundukense (Prokaryotes > Bacteria > Alphaproteobacteria > Phyllobacterium)
The steps and any description are KEGG's general ones. This genome's genes are matched to them by orthology.
Class: Metabolism > Metabolism of cofactors and vitamins

Pyridoxal phosphate biosynthesis, erythrose-4P => pyridoxal-P (module M00124, partly present)
1. D-Erythrose 4-phosphate <=> 4-Phospho-D-erythronate. Reaction R01825. No gene is listed for this step.
2. 4-Phospho-D-erythronate <=> 2-Oxo-3-hydroxy-4-phosphobutanoate. Reaction R04210. No gene is listed for this step.
3. 2-Oxo-3-hydroxy-4-phosphobutanoate <=> O-Phospho-4-hydroxy-L-threonine. O-Phospho-4-hydroxy-L-threonine + 2-Oxoglutarate <=> 2-Oxo-3-hydroxy-4-phosphobutanoate + L-Glutamate (R05085, EC 2.6.1.52). Catalysed by phosphoserine aminotransferase: BLM14_01655.
4. O-Phospho-4-hydroxy-L-threonine => 2-Amino-3-oxo-4-phosphonooxybutyrate. O-Phospho-4-hydroxy-L-threonine + NAD+ <=> 2-Amino-3-oxo-4-phosphonooxybutyrate + NADH + H+ (R05681, EC 1.1.1.262). Catalysed by 4-hydroxythreonine-4-phosphate dehydrogenase: BLM14_11305.
5. 2-Amino-3-oxo-4-phosphonooxybutyrate => 3-Amino-2-oxopropyl phosphate. 2-Amino-3-oxo-4-phosphonooxybutyrate <=> 3-Amino-2-oxopropyl phosphate + CO2 (R07406, EC 1.1.1.262). Catalysed by 4-hydroxythreonine-4-phosphate dehydrogenase: BLM14_11305.
6. 3-Amino-2-oxopropyl phosphate => Pyridoxine phosphate. 3-Amino-2-oxopropyl phosphate + 1-Deoxy-D-xylulose 5-phosphate <=> Pyridoxine phosphate + Orthophosphate + 2 H2O (R05838, EC 2.6.99.2). Catalysed by pyridoxine 5-phosphate synthase: BLM14_05165.
7. Pyridoxine phosphate => Pyridoxal phosphate. Pyridoxine phosphate + Oxygen <=> Hydrogen peroxide + Pyridoxal phosphate (R00278, EC 1.4.3.5). Catalysed by pyridoxamine 5'-phosphate oxidase: BLM14_13260.

Further reactions
- O-Phospho-4-hydroxy-L-threonine => 4-Hydroxy-L-threonine. O-Phospho-4-hydroxy-L-threonine + H2O <=> 4-Hydroxy-L-threonine + Orthophosphate (R05086, EC 4.2.3.1). Catalysed by threonine synthase: BLM14_13090.
- Pyridoxal => Pyridoxal phosphate. ATP + Pyridoxal <=> ADP + Pyridoxal phosphate (R00174, EC 2.7.1.35). Catalysed by pyridoxine kinase: BLM14_00100.
- Pyridoxine <=> Pyridoxal. Pyridoxine + Oxygen <=> Pyridoxal + Hydrogen peroxide (R01711, EC 1.4.3.5). Catalysed by pyridoxamine 5'-phosphate oxidase: BLM14_13260.
- Pyridoxine => Pyridoxine phosphate. ATP + Pyridoxine <=> ADP + Pyridoxine phosphate (R01909, EC 2.7.1.35). Catalysed by pyridoxine kinase: BLM14_00100.
- Pyridoxamine phosphate => Pyridoxal phosphate. Pyridoxamine phosphate + H2O + Oxygen <=> Pyridoxal phosphate + Ammonia + Hydrogen peroxide (R00277, EC 1.4.3.5). Catalysed by pyridoxamine 5'-phosphate oxidase: BLM14_13260.
- Pyridoxamine <=> Pyridoxal. Pyridoxamine + H2O + Oxygen <=> Pyridoxal + Ammonia + Hydrogen peroxide (R01710, EC 1.4.3.5). Catalysed by pyridoxamine 5'-phosphate oxidase: BLM14_13260.
- Pyridoxamine <=> Pyridoxal. Pyridoxamine + Pyruvate <=> Pyridoxal + L-Alanine (R01712, EC 2.6.1.30). Catalysed by pyridoxamine---pyruvate transaminase: BLM14_12840.
- Pyridoxamine => Pyridoxamine phosphate. ATP + Pyridoxamine <=> ADP + Pyridoxamine phosphate (R02493, EC 2.7.1.35). Catalysed by pyridoxine kinase: BLM14_00100.
